Menaquinone biosynthesis in Meleagris gallopavo

Class: Quinol/quinone metabolism. Proteins placed by automatic annotation (unreviewed entries).

Member: 4-hydroxybenzoate polyprenyltransferase (EC 2.5.1.39). Genes: ENSMGAG00000018148.1 (A0A803XMT0)
  menadiol + (2E,6E,10E)-geranylgeranyl diphosphate = menaquinol-4 + diphosphate [RHEA:74083]
  all-trans-decaprenyl diphosphate + 4-hydroxybenzoate = 4-hydroxy-3-(all-trans-decaprenyl)benzoate + diphosphate [RHEA:44564]
